# Lipid metabolism > glycerolipid biosynthesis > phosphatidylcholine > aminoalcohol phosphotransferase

Organism: Triticum aestivum
Source: MapMan bin assignment (PLAZA 5.0)

Genes assigned to this bin (6):
LOC100415883, LOC123135905, LOC123131911, LOC123155757, LOC123163916, LOC100415864

Identifier: 5.2.5.4
Parent bin: Lipid metabolism > glycerolipid biosynthesis > phosphatidylcholine
